Aminobenzoate degradation in Sclerotinia sclerotiorum (strain ATCC 18683 / 1980 / Ss-1)
Subsystem of Path2Models BMID000000141736, a genome-scale metabolic model of Sclerotinia sclerotiorum (strain ATCC 18683 / 1980 / Ss-1). It holds 3 reactions and 3 genes.
The model assigns no subsystems; reactions are grouped by the KEGG pathway of their KEGG reaction, so a group may be only a fragment of its pathway. Arrows are two-way because the pipeline did not curate directions.

- H2O + crotonoyl-CoA(4-) ⇌ (S)-3-hydroxybutanoyl-CoA(4-) in the intracellular. (S)-3-Hydroxybutanoyl-CoA hydro-lyase (EC 4.2.1.-, 4.2.1.116, 4.2.1.17, 4.2.1.55), encoded by SS1G_00237. KEGG R03026.
- H2O + NADP(+) + benzene-1,2,4-triol ⇌ H(+) + hydroquinone + dioxygen + NADPH in the intracellular. R06851 (EC 1.14.13.-), encoded by SS1G_09582. KEGG R06851.
- H(+) + benzoate + dioxygen + NADPH ⇌ 4-hydroxybenzoate + H2O + NADP(+) in the intracellular. benzoate,NADPH:oxygen oxidoreductase (4-hydroxylating) (EC 1.14.13.12), encoded by SS1G_01843. KEGG R01295.